Serratia liquefaciens JL02
==========================

Carbohydrate-active enzymes of this genome, by CAZy family (locus or protein name [GenBank protein]).
Taxonomy ID: 614
Lineage: cellular organisms; Bacteria; Pseudomonadati; Pseudomonadota; Gammaproteobacteria; Enterobacterales; Yersiniaceae; Serratia
Glycoside Hydrolases (GH) in 54 proteins; GlycosylTransferases (GT) in 44 proteins; Carbohydrate Esterases (CE) in 3 proteins; Auxiliary Activitys (AA) in 1 proteins; Carbohydrate-Binding Modules (CBM) in 10 proteins

GH1 (6): C5686_004120 [QHT49549.1]; C5686_001280 (AscB) [QHT49018.1]; C5686_021540 [QHT52774.1]; C5686_002855 [QHT49314.1]; C5686_012925 [QHT51182.1]; C5686_012095 [QHT51027.1]
GH2 (2): C5686_010045 (EbgA) [QHT50648.1]; C5686_016520 [QHT51850.1]
GH3 (2): C5686_006855 (BglX) [QHT50057.1]; C5686_009760 (NagZ) [QHT50595.1]
GH4 (5): C5686_015850 [QHT51737.1]; C5686_012980 [QHT51191.1]; C5686_010250 [QHT50686.1]; C5686_009395 [QHT50526.1]; C5686_023450 [QHT53128.1]
GH8 (1): C5686_001405 (BcsZ) [QHT49042.1]
GH13 (4): C5686_012970 [QHT51189.1]; C5686_000865 [QHT48947.1]; C5686_006940 (AmyA) [QHT50072.1]; C5686_002590 (TreC) [QHT49264.1]
GH18 (2): C5686_014145 [QHT51411.1]; C5686_001340 [QHT49029.1]
GH18+CBM5 (1): C5686_018135 [QHT52138.1]
GH19 (2): C5686_010995 [QHT50821.1]; C5686_019540 [QHT52396.1]
GH20 (2): C5686_002615 [QHT49269.1]; C5686_006115 [QHT49919.1]
GH23 (5): C5686_003305 (SltY) [QHT49400.1]; C5686_010810 [QHT50789.1]; C5686_021600 [QHT52785.1]; C5686_019100 (MltF) [QHT53573.1]; C5686_021300 (MltC) [QHT52730.1]
GH23+CBM50+CBM50 (1): C5686_004395 (MltD) [QHT49600.1]
GH24 (1): C5686_024535 [QHT53328.1]
GH31 (1): C5686_018830 [QHT52260.1]
GH32 (2): C5686_010525 [QHT50737.1]; C5686_021460 [QHT53589.1]
GH63 (1): C5686_010030 [QHT50645.1]
GH73 (1): C5686_015290 (FlgJ) [QHT51630.1]
GH77 (1): C5686_023655 (MalQ) [QHT53166.1]
GH102 (1): C5686_020140 (MltA) [QHT52509.1]
GH103 (2): C5686_014310 [QHT51443.1]; C5686_017695 (MltB) [QHT52063.1]
GH123 (1): C5686_013290 [QHT51251.1]
GH186 (1): C5686_009460 [QHT50537.1]
GHnc (4): C5686_015580 [QHT51685.1]; C5686_016220 [QHT51800.1]; C5686_000400 [QHT48850.1]; C5686_009670 (MltG) [QHT50577.1]
GT1 (1): C5686_003470 [QHT53436.1]
GT2 (11): C5686_014585 [QHT51495.1]; C5686_024810 [QHT53377.1]; C5686_014940 [QHT51561.1]; C5686_014935 [QHT51560.1]; C5686_008085 [QHT50285.1]; C5686_011220 (ArnC) [QHT50860.1]; C5686_001395 (BcsA) [QHT49040.1]; C5686_014950 [QHT51563.1]; C5686_014960 [QHT51565.1]; C5686_004330 [QHT49587.1]; C5686_009465 (MdoH) [QHT50538.1]
GT4 (6): C5686_008080 [QHT53471.1]; C5686_014955 [QHT51564.1]; C5686_024790 [QHT53373.1]; C5686_008020 [QHT50273.1]; C5686_008075 [QHT50284.1]; C5686_024795 [QHT53374.1]
GT5 (1): C5686_023740 (GlgA) [QHT53181.1]
GT9 (5): C5686_024760 (RfaC) [QHT53368.1]; C5686_024785 (RfaQ) [QHT53372.1]; C5686_024800 [QHT53375.1]; C5686_024775 [QHT53370.1]; C5686_024755 (RfaF) [QHT53367.1]
GT19 (1): C5686_019970 (LpxB) [QHT52477.1]
GT20 (1): C5686_002885 (fragment) [QHT49320.1]
GT26 (1): C5686_001515 (RffM) [QHT49063.1]
GT28 (1): C5686_003765 (MurG) [QHT49483.1]
GT30 (1): C5686_024805 [QHT53376.1]
GT35 (2): C5686_023660 (MalP) [QHT53167.1]; C5686_023735 [QHT53180.1]
GT51 (4): C5686_021005 (MrcB) [QHT52674.1]; C5686_022235 (MtgA) [QHT52896.1]; C5686_023555 (MrcA) [QHT53146.1]; C5686_020070 (PbpC) [QHT52496.1]
GT56 (1): C5686_001505 [QHT49061.1]
GT73 (1): C5686_024765 [QHT53369.1]
GT83 (1): C5686_011235 (ArnT) [QHT53508.1]
GT84+GH189+GH94 (1): C5686_017135 [QHT51955.1]
GT119 (2): C5686_003760 (FtsW) [QHT53440.1]; C5686_005945 (MrdB) [QHT49888.1]
GT120 (1): C5686_001510 (WzyE) [QHT49062.1]
GT121 (1): C5686_024770 [QHT53618.1]
GT124 (1): C5686_014930 [QHT51559.1]
CE4 (1): C5686_004440 (PuuE) [QHT49608.1]
CE9 (1): C5686_006085 (NagA) [QHT49913.1]
CE11 (1): C5686_003795 (LpxC) [QHT49489.1]
AA10 (1): C5686_018145 [QHT52140.1]
CBM34+GH13 (1): C5686_005090 (MalZ) [QHT49732.1]
CBM48+GH13 (2): C5686_023755 (GlgB) [QHT53184.1]; C5686_023750 (GlgX) [QHT53183.1]
CBM50 (4): C5686_014730 (LysM) [QHT51522.1]; C5686_014405 (MepM) [QHT51461.1]; C5686_004095 (NlpD) [QHT49544.1]; C5686_009165 [QHT50485.1]
CBM50+CBM50 (1): C5686_002050 (AmiB) [QHT49162.1]